# Cyanoamino acid metabolism - Clostridium diolis
KEGG pathway cdy00460
Organism: Clostridium diolis (Prokaryotes > Bacteria > Clostridia > Clostridium)
The steps and any description are KEGG's general ones. This genome's genes are matched to them by orthology.
Class: Metabolism > Metabolism of other amino acids

[Reactions]
L-Asparagine => L-Aspartate. L-Asparagine + H2O <=> L-Aspartate + Ammonia (R00485, EC 3.5.1.1). Catalysed by L-asparaginase: F3K33_12250.
Dhurrin => (S)-4-Hydroxymandelonitrile. Dhurrin + H2O <=> (S)-4-Hydroxymandelonitrile + beta-D-Glucose (R10035, EC 3.2.1.21). Catalysed by beta-glucosidase: F3K33_19245, F3K33_19275, F3K33_20580, F3K33_23795, F3K33_25570; beta-glucosidase: F3K33_19465.
Glycine <=> L-Serine. 5,10-Methylenetetrahydrofolate + Glycine + H2O <=> Tetrahydrofolate + L-Serine (R00945, EC 2.1.2.1). Catalysed by glycine hydroxymethyltransferase: F3K33_09265.
Prunasin => Mandelonitrile. Prunasin + H2O <=> Mandelonitrile + D-Glucose (R02558, EC 3.2.1.21). Catalysed by beta-glucosidase: F3K33_19245, F3K33_19275, F3K33_20580, F3K33_23795, F3K33_25570; beta-glucosidase: F3K33_19465.
Amygdalin => Prunasin. Prunasin + D-Glucose <=> Amygdalin + H2O (R02985, EC 3.2.1.21). Catalysed by beta-glucosidase: F3K33_19245, F3K33_19275, F3K33_20580, F3K33_23795, F3K33_25570; beta-glucosidase: F3K33_19465.
Lotaustralin => (2R)-2-Hydroxy-2-methylbutanenitrile. Lotaustralin + H2O <=> (2R)-2-Hydroxy-2-methylbutanenitrile + beta-D-Glucose (R10039, EC 3.2.1.21). Catalysed by beta-glucosidase: F3K33_19245, F3K33_19275, F3K33_20580, F3K33_23795, F3K33_25570; beta-glucosidase: F3K33_19465.
Linamarin => Acetone cyanohydrin. Linamarin + H2O <=> Acetone cyanohydrin + beta-D-Glucose (R10040, EC 3.2.1.21). Catalysed by beta-glucosidase: F3K33_19245, F3K33_19275, F3K33_20580, F3K33_23795, F3K33_25570; beta-glucosidase: F3K33_19465.
